L-histidine biosynthesis in Chthonomonas calidirosea T49

Class: Amino-acid biosynthesis. Proteins placed by automatic annotation (unreviewed entries).

Sub-pathway: L-histidine from 5-phospho-alpha-D-ribose 1-diphosphate
Step 1 of 9: ATP phosphoribosyltransferase (EC 2.4.2.17). Genes: hisG (CCALI_02291, S0EW55)
  1-(5-phospho-beta-D-ribosyl)-ATP + diphosphate = 5-phospho-alpha-D-ribose 1-diphosphate + ATP [RHEA:18473]
Step 3 of 9: phosphoribosyl-AMP cyclohydrolase (EC 3.5.4.19); phosphoribosyl-ATP diphosphatase (EC 3.6.1.31). Genes: hisI (CCALI_01623, S0EZ37)
  1-(5-phospho-beta-D-ribosyl)-5'-AMP + H2O = 1-(5-phospho-beta-D-ribosyl)-5-[(5-phospho-beta-D-ribosylamino)methylideneamino]imidazole-4-carboxamide [RHEA:20049]
  1-(5-phospho-beta-D-ribosyl)-ATP + H2O = 1-(5-phospho-beta-D-ribosyl)-5'-AMP + diphosphate + H(+) [RHEA:22828]
Step 4 of 9: 1-(5-phosphoribosyl)-5-[(5-phosphoribosylamino)methylideneamino]imidazole-4-carboxamide isomerase (EC 5.3.1.16). Genes: hisA (CCALI_02190, S0EVZ1)
  1-(5-phospho-beta-D-ribosyl)-5-[(5-phospho-beta-D-ribosylamino)methylideneamino]imidazole-4-carboxamide = 5-[(5-phospho-1-deoxy-D-ribulos-1-ylimino)methylamino]-1-(5-phospho-beta-D-ribosyl)imidazole-4-carboxamide [RHEA:15469]
Step 5 of 9: imidazole glycerol-phosphate synthase (EC 4.3.2.10). Genes: hisF (CCALI_01624, S0EUU0)
  5-[(5-phospho-1-deoxy-D-ribulos-1-ylimino)methylamino]-1-(5-phospho-beta-D-ribosyl)imidazole-4-carboxamide + L-glutamine = D-erythro-1-(imidazol-4-yl)glycerol 3-phosphate + 5-amino-1-(5-phospho-beta-D-ribosyl)imidazole-4-carboxamide + L-glutamate + H(+) [RHEA:24793]
Step 5 of 9: imidazole glycerol-phosphate synthase (EC 4.3.2.10); glutaminase (EC 3.5.1.2). Genes: hisH (CCALI_02189, S0EX40)
  5-[(5-phospho-1-deoxy-D-ribulos-1-ylimino)methylamino]-1-(5-phospho-beta-D-ribosyl)imidazole-4-carboxamide + L-glutamine = D-erythro-1-(imidazol-4-yl)glycerol 3-phosphate + 5-amino-1-(5-phospho-beta-D-ribosyl)imidazole-4-carboxamide + L-glutamate + H(+) [RHEA:24793]
  L-glutamine + H2O = L-glutamate + NH4(+) [RHEA:15889]
Step 6 of 9: imidazoleglycerol-phosphate dehydratase (EC 4.2.1.19). Genes: hisB (CCALI_02429, S0EZZ6)
  D-erythro-1-(imidazol-4-yl)glycerol 3-phosphate = 3-(imidazol-4-yl)-2-oxopropyl phosphate + H2O [RHEA:11040]
Step 7 of 9: histidinol-phosphate transaminase (EC 2.6.1.9). Genes: hisC (CCALI_02390, S0EWD3)
  L-histidinol phosphate + 2-oxoglutarate = 3-(imidazol-4-yl)-2-oxopropyl phosphate + L-glutamate [RHEA:23744]
Step 8 of 9: histidinol-phosphatase (EC 3.1.3.15). Genes: CCALI_02179 (S0EX36), CCALI_02006 (S0EZH7)
  L-histidinol phosphate + H2O = L-histidinol + phosphate [RHEA:14465]
Step 9 of 9: histidinol dehydrogenase (EC 1.1.1.23). Genes: hisD (CCALI_02428, S0EZF6)
  L-histidinol + 2 NAD(+) + H2O = L-histidine + 2 NADH + 3 H(+) [RHEA:20641]
